Pathway: Glutathione metabolism - Dermacoccus abyssi
KEGG pathway day00480
Organism: Dermacoccus abyssi (Prokaryotes > Bacteria > Actinomycetota > Dermacoccus)
The steps and any description are KEGG's general ones. This genome's genes are matched to them by orthology.
Class: Metabolism > Metabolism of other amino acids

## Reactions
- L-Glutamate => gamma-L-Glutamyl-L-cysteine. ATP + L-Glutamate + L-Cysteine <=> ADP + Orthophosphate + gamma-L-Glutamyl-L-cysteine (R00894, EC 6.3.2.2). Catalysed by glutamate---cysteine ligase / carboxylate-amine ligase: FV141_02055.
- 5-Oxoproline => L-Glutamate. ATP + 5-Oxoproline + 2 H2O <=> ADP + Orthophosphate + L-Glutamate (R00251, EC 3.5.2.9). Catalysed by 5-oxoprolinase (ATP-hydrolysing) subunit A: FV141_03695.
- Cys-Gly => Glycine + L-Cysteine. Cys-Gly + H2O <=> L-Cysteine + Glycine (R00899, EC 3.4.11.1, 3.4.11.2). Catalysed by leucyl aminopeptidase: FV141_05360; aminopeptidase N: pepN (FV141_10770), pepN (FV141_02975), pepN (FV141_04700).
- R-S-Cysteinylglycine => S-Substituted L-cysteine + Glycine. R-S-Cysteinylglycine + H2O <=> S-Substituted L-cysteine + Glycine (R04951, EC 3.4.11.1, 3.4.11.2). Catalysed by leucyl aminopeptidase: FV141_05360; aminopeptidase N: pepN.
- NADP+ => NADPH. Isocitrate + NADP+ <=> 2-Oxoglutarate + CO2 + NADPH + H+ (R00267, EC 1.1.1.42). Catalysed by isocitrate dehydrogenase: FV141_09930.
- NADP+ => NADPH. 6-Phospho-D-gluconate + NADP+ <=> D-Ribulose 5-phosphate + CO2 + NADPH + H+ (R01528, EC 1.1.1.44). Catalysed by 6-phosphogluconate dehydrogenase: gnd (FV141_13955).
- NADP+ => NADPH. beta-D-Glucose 6-phosphate + NADP+ <=> D-Glucono-1,5-lactone 6-phosphate + NADPH + H+ (R02736, EC 1.1.1.363, 1.1.1.49). Catalysed by glucose-6-phosphate 1-dehydrogenase: FV141_06990, zwf (FV141_02785).
- Putrescine => Spermidine. S-Adenosylmethioninamine + Putrescine <=> 5'-Methylthioadenosine + Spermidine (R01920, EC 2.5.1.16). Catalysed by spermidine synthase: FV141_01120.
- Cadaverine => Aminopropylcadaverine. S-Adenosylmethioninamine + Cadaverine <=> 5'-Methylthioadenosine + Aminopropylcadaverine (R08359, EC 2.5.1.16). Catalysed by spermidine synthase: FV141_01120.
